AGORA2 Brachyspira pilosicoli WesB: CoA synthesis
Organism: Brachyspira pilosicoli WesB
11 reactions and 10 genes.

1. 2 dehydropantoate formaldehyde lyase 3 methyl 2 oxobutanoate forming
   2-Dehydropantoate <-> 3-methyl-2-oxobutanoate + formaldehyde  (cytosol)
   Genes: WESB_RS00810
   MetaNetX MNXR7147

2. acyl-carrier protein synthase, EC 2.7.8.7
   apoprotein + CoA -> acyl carrier protein + H+ + adenosine 3,5-bismonophosphate(4-)  (cytosol)
   Genes: WP_014933795.1 or WESB_RS11045
   MetaNetX MNXR81542

3. 2 dehydropantoate 2 reductase, EC 1.1.1.169
   2-Dehydropantoate + H+ + NADPH <-> NADP+ + (R)-Pantoate  (cytosol)
   Genes: WESB_RS05800 or WP_014932966.1
   MetaNetX MNXR1788

4. pantothenate synthase, EC 6.3.2.1
   beta-alanine + ATP + (R)-Pantoate -> AMP + H+ + (R)-Pantothenate + Diphosphate  (cytosol)
   MetaNetX MNXR4088

5. Pantothenate Kinase, EC 2.7.1.33
   ATP + (R)-Pantothenate -> D-4-Phosphopantothenate + ADP + H+  (cytosol)
   Genes: 1161918.5.1638_9.peg
   Rhea 16376; KEGG R03018; MetaNetX MNXR103050

6. Phosphopantothenate-Cysteine Ligase, EC 6.3.2.-, 6.3.2.5
   D-4-Phosphopantothenate + ATP + L-cysteine -> N-((R)-4-Phosphopantothenoyl)-L-cysteine + AMP + H+ + Diphosphate  (cytosol)
   Genes: WESB_RS02720
   Rhea 25159; KEGG R04230; MetaNetX MNXR103120

7. Phosphopantothenoylcysteine Decarboxylase, EC 4.1.1.36
   N-((R)-4-Phosphopantothenoyl)-L-cysteine + H+ -> CO2 + Pantetheine 4-phosphate  (cytosol)
   Genes: 1161918.5.2417.peg
   Rhea 16796; KEGG R03269; MetaNetX MNXR103098

8. Phosphopantetheine Adenylyltransferase (Ec 2.7.7.3)
   ATP + H+ + Pantetheine 4-phosphate -> Dephospho-CoA + Diphosphate  (cytosol)
   Genes: 1161918.5.2431_15.peg
   MetaNetX MNXR4514

9. Dephospho Coenzyme A Kinase, EC 2.7.1.24
   ATP + Dephospho-CoA -> ADP + CoA + H+  (cytosol)
   Genes: 1161918.5.1360_12.peg
   Rhea 18248; KEGG R00130; MetaNetX MNXR97762

10. ATP:Pantothenate 4-Phosphotransferase, EC 2.7.1.33
   ATP + pantetheine <-> ADP + H+ + Pantetheine 4-phosphate  (cytosol)
   Genes: 1161918.5.1638_9.peg
   MetaNetX MNXR5843

11. (R)-4-Phosphopantothenate:L-Cysteine Ligase Ec:6.3.2.5
   D-4-Phosphopantothenate + CTP + L-cysteine -> N-((R)-4-Phosphopantothenoyl)-L-cysteine + CMP + H+ + Diphosphate  (cytosol)
   Genes: 1161918.5.2417.peg
   MetaNetX MNXR4400

Genes: WESB_RS00810, WP_014933795.1, WESB_RS11045, 1161918.5.1360_12.peg, WESB_RS05800, WP_014932966.1, 1161918.5.1638_9.peg, 1161918.5.2417.peg, WESB_RS02720, 1161918.5.2431_15.peg